Glycerophospholipid metabolism in Mycobacterium marinum E11
Subsystem of EMBL GEMs Mycobacterium marinum E11, a genome-scale metabolic model of Mycobacterium marinum E11. It holds 85 reactions and 26 genes.
The model file names no subsystems; reactions are grouped by the subsystem or pathway that their identifiers have in BiGG, VMH, KEGG or MetaCyc, so a group may be only a fragment of its pathway.

1. 2-acyl-glycerophospho-ethanolamine acyltransferase (n-C12:0) (2AGPEAT120)
   2-Acyl-sn-glycero-3-phosphoethanolamine (n-C12:0) + ATP + Dodecanoate (n-C12:0) -> AMP + Phosphatidylethanolamine (didodecanoyl, n-C12:0) + Diphosphate  (cytosol)

2. 2-acyl-glycerophospho-glycerol acyltransferase (n-C12:0) (2AGPGAT120)
   2-Acyl-sn-glycero-3-phosphoglycerol (n-C12:0) + ATP + Dodecanoate (n-C12:0) -> AMP + Phosphatidylglycerol (didodecanoyl, n-C12:0) + Diphosphate  (cytosol)

3. Acyl-(acyl carrier protein):phosphate acyltransferase (C18:0) (ACPPAT180)
   H+ + Octadecanoyl-ACP (n-C18:0ACP) + Phosphate -> Acyl carrier protein + Octadecanoyl-phosphate (n-C18:0)  (cytosol)

4. Acylphosphatase (C18:0) (APH180)
   H2O + Octadecanoyl-phosphate (n-C18:0) -> 2 H+ + Octadecanoate (n-C18:0) + Phosphate  (cytosol)
   Genes: WP_020728235.1

5. 2-acyl-glycerophospho-glycerol acyltransferase (n-C18:0) (2AGPGAT180)
   2-Acyl-sn-glycero-3-phosphoglycerol (n-C18:0) + ATP + Octadecanoate (n-C18:0) -> AMP + Phosphatidylglycerol (dioctadecanoyl, n-C18:0) + Diphosphate  (cytosol)

6. Diacylglycerol kinase (n-C12:0) (DAGK120)
   1,2-Diacyl-sn-glycerol (didodecanoyl, n-C12:0) + ATP -> ADP + H+ + 1,2-didodecanoyl-sn-glycerol 3-phosphate  (cytosol)
   Genes: WP_020730621.1

7. CDP-diacylglycerol synthetase (n-C12:0) (DASYN120), EC 2.7.7.41
   CTP + H+ + 1,2-didodecanoyl-sn-glycerol 3-phosphate -> CDP-1,2-didodecanoylglycerol + Diphosphate  (cytosol)
   Genes: MMARE11_RS08950

8. CDP-Diacylglycerol pyrophostatase (n-C12:0) (CDAPPA120), EC 3.6.1.26
   CDP-1,2-didodecanoylglycerol + H2O -> CMP + 2 H+ + 1,2-didodecanoyl-sn-glycerol 3-phosphate  (cytosol)

9. Diacylglycerol kinase (n-C14:0) (DAGK140)
   1,2-Diacyl-sn-glycerol (ditetradecanoyl, n-C14:0) + ATP -> ADP + H+ + 1,2-ditetradecanoyl-sn-glycerol 3-phosphate  (cytosol)
   Genes: WP_020730621.1

10. CDP-diacylglycerol synthetase (n-C14:0) (DASYN140), EC 2.7.7.41
   CTP + H+ + 1,2-ditetradecanoyl-sn-glycerol 3-phosphate -> CDP-1,2-ditetradecanoylglycerol + Diphosphate  (cytosol)
   Genes: MMARE11_RS08950

11. Phosphatidylserine syntase (n-C14:0) (PSSA140)
   CDP-1,2-ditetradecanoylglycerol + L-Serine -> CMP + H+ + Phosphatidylserine (ditetradecanoyl, n-C14:0)  (cytosol)

12. Phosphatidylserine decarboxylase (n-C14:0) (PSD140)
   H+ + Phosphatidylserine (ditetradecanoyl, n-C14:0) -> CO2 + Phosphatidylethanolamine (ditetradecanoyl, n-C14:0)  (cytosol)

13. Diacylglycerol kinase (n-C16:1) (DAGK161)
   1,2-Diacyl-sn-glycerol (dihexadec-9-enoyl, n-C16:1) + ATP -> ADP + H+ + 1,2-dihexadec-9-enoyl-sn-glycerol 3-phosphate  (cytosol)
   Genes: WP_020730621.1

14. CDP-diacylglycerol synthetase (n-C16:1) (DASYN161), EC 2.7.7.41
   CTP + H+ + 1,2-dihexadec-9-enoyl-sn-glycerol 3-phosphate -> CDP-1,2-dihexadec-9-enoylglycerol + Diphosphate  (cytosol)
   Genes: MMARE11_RS08950

15. Phosphatidylserine syntase (n-C16:1) (PSSA161), EC 2.7.8.8
   CDP-1,2-dihexadec-9-enoylglycerol + L-Serine -> CMP + H+ + Phosphatidylserine (dihexadec-9-enoyl, n-C16:1)  (cytosol)

16. Phosphatidylserine decarboxylase (n-C16:1) (PSD161), EC 4.1.1.65
   H+ + Phosphatidylserine (dihexadec-9-enoyl, n-C16:1) -> CO2 + Phosphatidylethanolamine (dihexadec-9enoyl, n-C16:1)  (cytosol)

17. Diacylglycerol kinase (n-C18:0) (DAGK180)
   1,2-Diacyl-sn-glycerol (dioctadecanoyl, n-C18:0) + ATP -> ADP + H+ + 1,2-dioctadecanoyl-sn-glycerol 3-phosphate  (cytosol)
   Genes: WP_020730621.1

18. CDP-diacylglycerol synthetase (n-C18:0) (DASYN180), EC 2.7.7.41
   CTP + H+ + 1,2-dioctadecanoyl-sn-glycerol 3-phosphate -> CDP-1,2-dioctadecanoylglycerol + Diphosphate  (cytosol)
   Genes: MMARE11_RS08950

19. Phosphatidylserine syntase (n-C18:0) (PSSA180), EC 2.7.8.8
   CDP-1,2-dioctadecanoylglycerol + L-Serine -> CMP + H+ + Phosphatidylserine (dioctadecanoyl, n-C18:0)  (cytosol)
   Genes: pssA

20. Phosphatidylserine decarboxylase (n-C18:0) (PSD180), EC 4.1.1.65
   H+ + Phosphatidylserine (dioctadecanoyl, n-C18:0) -> CO2 + Phosphatidylethanolamine (dioctadecanoyl, n-C18:0)  (cytosol)
   Genes: MMARE11_RS03515

21. Diacylglycerol kinase (n-C18:1) (DAGK181)
   1,2-Diacyl-sn-glycerol (dioctadec-11-enoyl, n-C18:1) + ATP -> ADP + H+ + 1,2-dioctadec-11-enoyl-sn-glycerol 3-phosphate  (cytosol)
   Genes: WP_020730621.1

22. CDP-diacylglycerol synthetase (n-C18:1) (DASYN181), EC 2.7.7.41
   CTP + H+ + 1,2-dioctadec-11-enoyl-sn-glycerol 3-phosphate -> CDP-1,2-dioctadec-11-enoylglycerol + Diphosphate  (cytosol)
   Genes: MMARE11_RS08950

23. Phosphatidylglycerol synthase (n-C18:1) (PGSA181), EC 2.7.8.5
   CDP-1,2-dioctadec-11-enoylglycerol + Glycerol 3-phosphate -> CMP + H+ + Phosphatidylglycerophosphate (dioctadec-11-enoyl, n-C18:1)  (cytosol)

24. Phosphatidylglycerol phosphate phosphatase (n-C18:1) (PGPP181), EC 3.1.3.27
   H2O + Phosphatidylglycerophosphate (dioctadec-11-enoyl, n-C18:1) -> Phosphatidylglycerol (dioctadec-11-enoyl, n-C18:1) + Phosphate  (cytosol)

25. Lysophospholipase L2 (2-acylglycerophosphotidate, n-C14:1) (LPLIPAL2A141), EC 3.1.1.5
   2-tetradec-7-enoyl-sn-glycerol 3-phosphate + H2O -> Glycerol 3-phosphate + 2 H+ + Tetradecenoate (n-C14:1)  (cytosol)

26. Glycerol-3-phosphate acyltransferase (C14:0) (G3PAT140), EC 2.3.1.15
   Glycerol 3-phosphate + Myristoyl-ACP (n-C14:0ACP) -> 1-tetradecanoyl-sn-glycerol 3-phosphate + Acyl carrier protein  (cytosol)

27. 1-tetradecanoyl-sn-glycerol 3-phosphate O-acyltransferase (n-C14:0) (AGPAT140), EC 2.3.1.51
   1-tetradecanoyl-sn-glycerol 3-phosphate + Myristoyl-ACP (n-C14:0ACP) -> Acyl carrier protein + 1,2-ditetradecanoyl-sn-glycerol 3-phosphate  (cytosol)
   Genes: MMARE11_RS03885

28. Glycerol-3-phosphate acyltransferase (C14:1) (G3PAT141), EC 2.3.1.15
   Glycerol 3-phosphate + Cis-tetradec-7-enoyl-[acyl-carrier protein] (n-C14:1) -> 1-tetradec-7-enoyl-sn-glycerol 3-phosphate + Acyl carrier protein  (cytosol)

29. 1-tetradec-7-enoyl-sn-glycerol 3-phosphate O-acyltransferase (n-C14:1) (AGPAT141), EC 2.3.1.51
   1-tetradec-7-enoyl-sn-glycerol 3-phosphate + Cis-tetradec-7-enoyl-[acyl-carrier protein] (n-C14:1) -> Acyl carrier protein + 1,2-ditetradec-7-enoyl-sn-glycerol 3-phosphate  (cytosol)
   Genes: MMARE11_RS03885

30. Phosphatidate phosphatase (n-C14:1) (PAPA141)
   H2O + 1,2-ditetradec-7-enoyl-sn-glycerol 3-phosphate -> 1,2-Diacyl-sn-glycerol (ditetradec-7-enoyl, n-C14:1) + Phosphate  (cytosol)

31. Diacylglycerol kinase (n-C14:1) (DAGK141)
   1,2-Diacyl-sn-glycerol (ditetradec-7-enoyl, n-C14:1) + ATP -> ADP + H+ + 1,2-ditetradec-7-enoyl-sn-glycerol 3-phosphate  (cytosol)
   Genes: WP_020730621.1

32. Glycerol-3-phosphate acyltransferase (C16:0) (G3PAT160), EC 2.3.1.15
   Glycerol 3-phosphate + Palmitoyl-ACP (n-C16:0ACP) -> 1-hexadecanoyl-sn-glycerol 3-phosphate + Acyl carrier protein  (cytosol)
   Genes: MMARE11_RS11325

33. 1-hexadecanoyl-sn-glycerol 3-phosphate O-acyltransferase (n-C16:0) (AGPAT160), EC 2.3.1.51
   1-hexadecanoyl-sn-glycerol 3-phosphate + Palmitoyl-ACP (n-C16:0ACP) -> Acyl carrier protein + 1,2-dihexadecanoyl-sn-glycerol 3-phosphate  (cytosol)
   Genes: MMARE11_RS15405 or MMARE11_RS25245 or MMARE11_RS07890 or MMARE11_RS18400 or MMARE11_RS03885

34. CDP-diacylglycerol synthetase (n-C16:0) (DASYN160), EC 2.7.7.41
   CTP + H+ + 1,2-dihexadecanoyl-sn-glycerol 3-phosphate -> CDP-1,2-dihexadecanoylglycerol + Diphosphate  (cytosol)
   Genes: MMARE11_RS08620 or MMARE11_RS08950

35. CDP-Diacylglycerol pyrophostatase (n-C16:0) (CDAPPA160), EC 3.6.1.26
   CDP-1,2-dihexadecanoylglycerol + H2O -> CMP + 2 H+ + 1,2-dihexadecanoyl-sn-glycerol 3-phosphate  (cytosol)
   Genes: MMARE11_RS16585

36. Phosphatidate phosphatase (n-C16:0) (PAPA160), EC 3.1.3.4
   H2O + 1,2-dihexadecanoyl-sn-glycerol 3-phosphate -> 1,2-Diacyl-sn-glycerol (dihexadecanoyl, n-C16:0) + Phosphate  (cytosol)
   Genes: MMARE11_RS18335

37. Diacylglycerol kinase (n-C16:0) (DAGK160), EC 2.7.1.107
   1,2-Diacyl-sn-glycerol (dihexadecanoyl, n-C16:0) + ATP -> ADP + H+ + 1,2-dihexadecanoyl-sn-glycerol 3-phosphate  (cytosol)
   Genes: WP_020730621.1 or MMARE11_RS03865

38. CDPPT160
   CDP-1,2-dihexadecanoylglycerol + Myo-Inositol -> CMP + H+ + Phosphatidyl 1D myo inositol  (cytosol)
   Genes: pgsA

39. Phosphatidylglycerol synthase (n-C16:0) (PGSA160), EC 2.7.8.5
   CDP-1,2-dihexadecanoylglycerol + Glycerol 3-phosphate -> CMP + H+ + Phosphatidylglycerophosphate (dihexadecanoyl, n-C16:0)  (cytosol)
   Genes: MMARE11_RS12910 or WP_050674676.1

40. Phosphatidylglycerol phosphate phosphatase (n-C16:0) (PGPP160), EC 3.1.3.27
   H2O + Phosphatidylglycerophosphate (dihexadecanoyl, n-C16:0) -> Phosphatidylglycerol (dihexadecanoyl, n-C16:0) + Phosphate  (cytosol)

41. Phosphatidylserine syntase (n-C16:0) (PSSA160), EC 2.7.8.8
   CDP-1,2-dihexadecanoylglycerol + L-Serine -> CMP + H+ + Phosphatidylserine (dihexadecanoyl, n-C16:0)  (cytosol)
   Genes: pssA

42. Phosphatidylserine decarboxylase (n-C16:0) (PSD160), EC 4.1.1.65
   H+ + Phosphatidylserine (dihexadecanoyl, n-C16:0) -> CO2 + Phosphatidylethanolamine (dihexadecanoyl, n-C16:0)  (cytosol)
   Genes: MMARE11_RS03515

43. Glycerol-3-phosphate acyltransferase (C16:1) (G3PAT161), EC 2.3.1.15
   Glycerol 3-phosphate + Cis-hexadec-9-enoyl-[acyl-carrier protein] (n-C16:1) -> 1-hexadec-9-enoyl-sn-glycerol 3-phosphate + Acyl carrier protein  (cytosol)

44. 1-hexadec-7-enoyl-sn-glycerol 3-phosphate O-acyltransferase (n-C16:1) (AGPAT161), EC 2.3.1.51
   1-hexadec-9-enoyl-sn-glycerol 3-phosphate + Cis-hexadec-9-enoyl-[acyl-carrier protein] (n-C16:1) -> Acyl carrier protein + 1,2-dihexadec-9-enoyl-sn-glycerol 3-phosphate  (cytosol)
   Genes: MMARE11_RS25245 or MMARE11_RS03885

45. Glycerol-3-phosphate acyltransferase (C18:0) (G3PAT180), EC 2.3.1.15
   Glycerol 3-phosphate + Octadecanoyl-ACP (n-C18:0ACP) -> 1-octadecanoyl-sn-glycerol 3-phosphate + Acyl carrier protein  (cytosol)

46. 1-octadecanoyl-sn-glycerol 3-phosphate O-acyltransferase (n-C18:0) (AGPAT180), EC 2.3.1.51
   1-octadecanoyl-sn-glycerol 3-phosphate + Octadecanoyl-ACP (n-C18:0ACP) -> Acyl carrier protein + 1,2-dioctadecanoyl-sn-glycerol 3-phosphate  (cytosol)
   Genes: MMARE11_RS25245 or MMARE11_RS03885

47. Glycerol-3-phosphate acyltransferase (C18:1) (G3PAT181), EC 2.3.1.15
   Glycerol 3-phosphate + Cis-octadec-11-enoyl-[acyl-carrier protein] (n-C18:1) -> 1-octadec-11-enoyl-sn-glycerol 3-phosphate + Acyl carrier protein  (cytosol)

48. 1-octadec-7-enoyl-sn-glycerol 3-phosphate O-acyltransferase (n-C18:1) (AGPAT181), EC 2.3.1.51
   1-octadec-11-enoyl-sn-glycerol 3-phosphate + Cis-octadec-11-enoyl-[acyl-carrier protein] (n-C18:1) -> Acyl carrier protein + 1,2-dioctadec-11-enoyl-sn-glycerol 3-phosphate  (cytosol)
   Genes: MMARE11_RS25245 or MMARE11_RS03885

49. Glycerol-3-phosphate dehydrogenase (NAD) (G3PD1), EC 1.1.1.94
   Glycerol 3-phosphate + NAD+ <-> Dihydroxyacetone phosphate + H+ + NADH  (cytosol)
   Genes: MMARE11_RS04290 or MMARE11_RS05880 or MMARE11_RS08110 or MMARE11_RS16055

50. 2-acyl-glycerophospho-ethanolamine acyltransferase (n-C14:1) (2AGPEAT141)
   2-Acyl-sn-glycero-3-phosphoethanolamine (n-C14:1) + ATP + Tetradecenoate (n-C14:1) -> AMP + Phosphatidylethanolamine (ditetradec-7-enoyl, n-C14:1) + Diphosphate  (cytosol)

51. 2-acyl-glycerophospho-glycerol acyltransferase (n-C14:1) (2AGPGAT141)
   2-Acyl-sn-glycero-3-phosphoglycerol (n-C14:1) + ATP + Tetradecenoate (n-C14:1) -> AMP + Phosphatidylglycerol (ditetradec-7-enoyl, n-C14:1) + Diphosphate  (cytosol)

52. Lysophospholipase L2 (2-acylglycerophosphoethanolamine, n-C14:0) (LPLIPAL2E140)
   2-Acyl-sn-glycero-3-phosphoethanolamine (n-C14:0) + H2O -> Sn-Glycero-3-phosphoethanolamine + H+ + Tetradecanoate (n-C14:0)  (cytosol)

53. Glycerophosphodiester phosphodiesterase (Glycerophosphoethanolamine) (GPDDA2), EC 3.1.4.46
   Sn-Glycero-3-phosphoethanolamine + H2O -> Ethanolamine + Glycerol 3-phosphate + H+  (cytosol)
   Genes: MMARE11_RS25860 or WP_036456959.1 or WP_099052659.1

54. 2-acyl-glycerophospho-glycerol acyltransferase (n-C14:0) (2AGPGAT140)
   2-Acyl-sn-glycero-3-phosphoglycerol (n-C14:0) + ATP + Tetradecanoate (n-C14:0) -> AMP + Phosphatidylglycerol (ditetradecanoyl, n-C14:0) + Diphosphate  (cytosol)

55. Lysophospholipase L2 (2-acylglycerophosphoethanolamine, n-C16:0) (LPLIPAL2E160), EC 3.1.1.5
   2-Acyl-sn-glycero-3-phosphoethanolamine (n-C16:0) + H2O -> Sn-Glycero-3-phosphoethanolamine + H+ + Hexadecanoate (n-C16:0)  (cytosol)
   Genes: MMARE11_RS01965

56. Lysophospholipase L2 (2-acylglycerophosphoethanolamine, n-C16:1) (LPLIPAL2E161)
   2-Acyl-sn-glycero-3-phosphoethanolamine (n-C16:1) + H2O -> Sn-Glycero-3-phosphoethanolamine + H+ + Hexadecenoate (n-C16:1)  (cytosol)

57. 2-acyl-glycerophospho-glycerol acyltransferase (n-C16:1) (2AGPGAT161)
   2-Acyl-sn-glycero-3-phosphoglycerol (n-C16:1) + ATP + Hexadecenoate (n-C16:1) -> AMP + Phosphatidylglycerol (dihexadec-9-enoyl, n-C16:1) + Diphosphate  (cytosol)

58. Lysophospholipase L2 (2-acylglycerophosphoethanolamine, n-C18:0) (LPLIPAL2E180), EC 3.1.1.5
   2-Acyl-sn-glycero-3-phosphoethanolamine (n-C18:0) + H2O -> Sn-Glycero-3-phosphoethanolamine + H+ + Octadecanoate (n-C18:0)  (cytosol)
   Genes: MMARE11_RS01965

59. Lysophospholipase L2 (2-acylglycerophosphoglycerol, n-C16:0) (LPLIPAL2G160)
   2-Acyl-sn-glycero-3-phosphoglycerol (n-C16:0) + H2O -> Glycerophosphoglycerol + H+ + Hexadecanoate (n-C16:0)  (cytosol)

60. Glycerophosphodiester phosphodiesterase (Glycerophosphoglycerol) (GPDDA4), EC 3.1.4.46
   Glycerophosphoglycerol + H2O -> Glycerol + Glycerol 3-phosphate + H+  (cytosol)
   Genes: WP_099052659.1

61. Lysophospholipase L2 (2-acylglycerophosphoglycerol, n-C18:1) (LPLIPAL2G181)
   2-Acyl-sn-glycero-3-phosphoglycerol (n-C18:1) + H2O -> Glycerophosphoglycerol + H+ + Octadecenoate (n-C18:1)  (cytosol)

62. Phosphatidate phosphatase (periplasmic, n-C12:0) (PAPA120pp)
   H2O + 1,2-didodecanoyl-sn-glycerol 3-phosphate -> 1,2-Diacyl-sn-glycerol (didodecanoyl, n-C12:0) + Phosphate  (periplasm)

63. Phosphatidate phosphatase (periplasmic, n-C14:0) (PAPA140pp)
   H2O + 1,2-ditetradecanoyl-sn-glycerol 3-phosphate -> 1,2-Diacyl-sn-glycerol (ditetradecanoyl, n-C14:0) + Phosphate  (periplasm)

64. Phosphatidate phosphatase (periplasmic, n-C16:1) (PAPA161pp)
   H2O + 1,2-dihexadec-9-enoyl-sn-glycerol 3-phosphate -> 1,2-Diacyl-sn-glycerol (dihexadec-9-enoyl, n-C16:1) + Phosphate  (periplasm)

65. Phosphatidate phosphatase (periplasmic, n-C18:0) (PAPA180pp)
   H2O + 1,2-dioctadecanoyl-sn-glycerol 3-phosphate -> 1,2-Diacyl-sn-glycerol (dioctadecanoyl, n-C18:0) + Phosphate  (periplasm)

66. Phosphatidate phosphatase (periplasmic, n-C18:1) (PAPA181pp)
   H2O + 1,2-dioctadec-11-enoyl-sn-glycerol 3-phosphate -> 1,2-Diacyl-sn-glycerol (dioctadec-11-enoyl, n-C18:1) + Phosphate  (periplasm)

67. Phospholipase A1 (phosphatidate, n-C14:1) (periplasm) (PLIPA1A141pp), EC 3.1.1.32
   H2O + 1,2-ditetradec-7-enoyl-sn-glycerol 3-phosphate -> 2-tetradec-7-enoyl-sn-glycerol 3-phosphate + Tetradecenoate (n-C14:1)  (periplasm)

68. Phospholipase A1 (phosphatidylethanolamine, n-C12:0) (periplasm) (PLIPA1E120pp)
   H2O + Phosphatidylethanolamine (didodecanoyl, n-C12:0) -> 2-Acyl-sn-glycero-3-phosphoethanolamine (n-C12:0) + Dodecanoate (n-C12:0) + H+  (periplasm)

69. Phospholipase A1 (phosphatidylethanolamine, n-C14:0) (periplasm) (PLIPA1E140pp)
   H2O + Phosphatidylethanolamine (ditetradecanoyl, n-C14:0) -> 2-Acyl-sn-glycero-3-phosphoethanolamine (n-C14:0) + H+ + Tetradecanoate (n-C14:0)  (periplasm)

70. Phospholipase A1 (phosphatidylethanolamine, n-C14:1) (periplasm) (PLIPA1E141pp)
   H2O + Phosphatidylethanolamine (ditetradec-7-enoyl, n-C14:1) -> 2-Acyl-sn-glycero-3-phosphoethanolamine (n-C14:1) + H+ + Tetradecenoate (n-C14:1)  (periplasm)

71. Phospholipase A1 (phosphatidylethanolamine, n-C16:0) (periplasm) (PLIPA1E160pp), EC 3.1.1.32
   H2O + Phosphatidylethanolamine (dihexadecanoyl, n-C16:0) -> 2-Acyl-sn-glycero-3-phosphoethanolamine (n-C16:0) + H+ + Hexadecanoate (n-C16:0)  (periplasm)

72. Phospholipase A1 (phosphatidylethanolamine, n-C16:1) (periplasm) (PLIPA1E161pp)
   H2O + Phosphatidylethanolamine (dihexadec-9enoyl, n-C16:1) -> 2-Acyl-sn-glycero-3-phosphoethanolamine (n-C16:1) + H+ + Hexadecenoate (n-C16:1)  (periplasm)

73. Phospholipase A1 (phosphatidylethanolamine, n-C18:0) (periplasm) (PLIPA1E180pp), EC 3.1.1.32
   H2O + Phosphatidylethanolamine (dioctadecanoyl, n-C18:0) -> 2-Acyl-sn-glycero-3-phosphoethanolamine (n-C18:0) + H+ + Octadecanoate (n-C18:0)  (periplasm)

74. Phospholipase A1 (phosphatidylglycerol, n-C12:0) (periplasm) (PLIPA1G120pp)
   H2O + Phosphatidylglycerol (didodecanoyl, n-C12:0) -> 2-Acyl-sn-glycero-3-phosphoglycerol (n-C12:0) + Dodecanoate (n-C12:0) + H+  (periplasm)

75. Phospholipase A1 (phosphatidylglycerol, n-C14:0) (periplasm) (PLIPA1G140pp)
   H2O + Phosphatidylglycerol (ditetradecanoyl, n-C14:0) -> 2-Acyl-sn-glycero-3-phosphoglycerol (n-C14:0) + H+ + Tetradecanoate (n-C14:0)  (periplasm)

76. Phospholipase A1 (phosphatidylglycerol, n-C14:1) (periplasm) (PLIPA1G141pp)
   H2O + Phosphatidylglycerol (ditetradec-7-enoyl, n-C14:1) -> 2-Acyl-sn-glycero-3-phosphoglycerol (n-C14:1) + H+ + Tetradecenoate (n-C14:1)  (periplasm)

77. Phospholipase A1 (phosphatidylglycerol, n-C16:0) (periplasm) (PLIPA1G160pp)
   H2O + Phosphatidylglycerol (dihexadecanoyl, n-C16:0) -> 2-Acyl-sn-glycero-3-phosphoglycerol (n-C16:0) + H+ + Hexadecanoate (n-C16:0)  (periplasm)

78. Phospholipase A1 (phosphatidylglycerol, n-C16:1) (periplasm) (PLIPA1G161pp)
   H2O + Phosphatidylglycerol (dihexadec-9-enoyl, n-C16:1) -> 2-Acyl-sn-glycero-3-phosphoglycerol (n-C16:1) + H+ + Hexadecenoate (n-C16:1)  (periplasm)

79. Phospholipase A1 (phosphatidylglycerol, n-C18:0) (periplasm) (PLIPA1G180pp)
   H2O + Phosphatidylglycerol (dioctadecanoyl, n-C18:0) -> 2-Acyl-sn-glycero-3-phosphoglycerol (n-C18:0) + H+ + Octadecanoate (n-C18:0)  (periplasm)

80. Phospholipase A1 (phosphatidylglycerol, n-C18:1) (periplasm) (PLIPA1G181pp)
   H2O + Phosphatidylglycerol (dioctadec-11-enoyl, n-C18:1) -> 2-Acyl-sn-glycero-3-phosphoglycerol (n-C18:1) + H+ + Octadecenoate (n-C18:1)  (periplasm)

81. Sulfite reductase (SO3R)
   5 H+ + 3 NADH + Sulfite -> 3 H2O + Hydrogen sulfide + 3 NAD+  (cytosol)

82. CDP-Diacylglycerol pyrophostatase (C16:0, C19:0) (CDAPPA160190)
   H2O + Cdp diacylglycerol (C16:0, C19:0) -> CMP + 2 H+ + 1,2-sn-glycerol 3-phosphate  (cytosol)
   Genes: MMARE11_RS16585

83. CDP-diacylglycerol synthetase (C16:0, C19:0) (DASYN160190)
   CTP + H+ + 1,2-sn-glycerol 3-phosphate -> Diphosphate + Cdp diacylglycerol (C16:0, C19:0)  (cytosol)
   Genes: MMARE11_RS08620

84. CDAPPA190
   H2O + Cdp diacylglycerol (C19:0, C19:0) -> CMP + 2 H+ + 1,2-sn-glycerol 3-phosphate  (cytosol)
   Genes: MMARE11_RS16585

85. DASYN190190
   CTP + H+ + 1,2-sn-glycerol 3-phosphate -> Diphosphate + Cdp diacylglycerol (C19:0, C19:0)  (cytosol)
   Genes: MMARE11_RS08620